Lipopolysaccharide biosynthesis in Pontibacter ummariensis

Class: Bacterial outer membrane biogenesis. Proteins placed by automatic annotation (unreviewed entries).

Member: 3-deoxy-8-phosphooctulonate synthase (EC 2.5.1.55). Genes: SAMN06296052_108104 (A0A239FCT8)
  D-arabinose 5-phosphate + phosphoenolpyruvate + H2O = 3-deoxy-alpha-D-manno-2-octulosonate-8-phosphate + phosphate [RHEA:14053]
